A KEGG organism pathway
Organism: Hydrogenibacillus sp. N12 (Prokaryotes > Bacteria > Bacilli > Hydrogenibacillus)
Derived from the reference map by orthology, which does not show that the pathway is active here.

[Reactions]
L-Tyrosine => L-Tyrosyl-tRNA(Tyr). ATP + L-Tyrosine + tRNA(Tyr) <=> AMP + Diphosphate + L-Tyrosyl-tRNA(Tyr) (R02918, EC 6.1.1.1). Catalysed by tyrosyl-tRNA synthetase: tyrS (K2M58_09965).
L-Alanine => L-Alanyl-tRNA. ATP + L-Alanine + tRNA(Ala) <=> AMP + Diphosphate + L-Alanyl-tRNA (R03038, EC 6.1.1.7). Catalysed by alanyl-tRNA synthetase: alaS (K2M58_08085).
L-Arginine => L-Arginyl-tRNA(Arg). ATP + L-Arginine + tRNA(Arg) <=> AMP + Diphosphate + L-Arginyl-tRNA(Arg) (R03646, EC 6.1.1.19). Catalysed by arginyl-tRNA synthetase: argS (K2M58_05325).
L-Asparaginyl-tRNA(Asn) => L-Aspartyl-tRNA(Asn). L-Asparaginyl-tRNA(Asn) + L-Glutamate + Orthophosphate + ADP <=> L-Aspartyl-tRNA(Asn) + L-Glutamine + ATP + H2O (R04212, EC 6.3.5.6). Catalysed by aspartyl-tRNA(Asn)/glutamyl-tRNA(Gln) amidotransferase subunit A: gatA (K2M58_01795), gatA (K2M58_08250), K2M58_11635; aspartyl-tRNA(Asn)/glutamyl-tRNA(Gln) amidotransferase subunit B: gatB (K2M58_01800), gatB (K2M58_08245); aspartyl-tRNA(Asn)/glutamyl-tRNA(Gln) amidotransferase subunit C: gatC (K2M58_01790), gatC (K2M58_08255).
L-Cysteine => L-Cysteinyl-tRNA(Cys). ATP + L-Cysteine + tRNA(Cys) <=> AMP + Diphosphate + L-Cysteinyl-tRNA(Cys) (R03650, EC 6.1.1.16). Catalysed by cysteinyl-tRNA synthetase: cysS (K2M58_00520).
L-Glutamate => L-Glutamyl-tRNA(Gln). ATP + L-Glutamate + tRNA(Gln) <=> AMP + Diphosphate + L-Glutamyl-tRNA(Gln) (R03651, EC 6.1.1.24). Catalysed by nondiscriminating glutamyl-tRNA synthetase: gltX (K2M58_00510).
Glutaminyl-tRNA => L-Glutamyl-tRNA(Gln). Glutaminyl-tRNA + L-Glutamate + Orthophosphate + ADP <=> L-Glutamyl-tRNA(Gln) + L-Glutamine + ATP + H2O (R03905, EC 6.3.5.7). Catalysed by aspartyl-tRNA(Asn)/glutamyl-tRNA(Gln) amidotransferase subunit A: gatA, K2M58_11635; aspartyl-tRNA(Asn)/glutamyl-tRNA(Gln) amidotransferase subunit B: gatB; aspartyl-tRNA(Asn)/glutamyl-tRNA(Gln) amidotransferase subunit C: gatC.
Glycine => Glycyl-tRNA(Gly). ATP + Glycine + tRNA(Gly) <=> AMP + Diphosphate + Glycyl-tRNA(Gly) (R03654, EC 6.1.1.14). Catalysed by glycyl-tRNA synthetase alpha chain: glyQ (K2M58_07805); glycyl-tRNA synthetase beta chain: glyS (K2M58_07800).
L-Histidine => L-Histidyl-tRNA(His). ATP + L-Histidine + tRNA(His) <=> AMP + Diphosphate + L-Histidyl-tRNA(His) (R03655, EC 6.1.1.21). Catalysed by histidyl-tRNA synthetase: hisS (K2M58_08325).
L-Isoleucine => L-Isoleucyl-tRNA(Ile). ATP + L-Isoleucine + tRNA(Ile) <=> AMP + Diphosphate + L-Isoleucyl-tRNA(Ile) (R03656, EC 6.1.1.5). Catalysed by isoleucyl-tRNA synthetase: ileS (K2M58_05540).
L-Leucine => L-Leucyl-tRNA. ATP + L-Leucine + tRNA(Leu) <=> AMP + Diphosphate + L-Leucyl-tRNA (R03657, EC 6.1.1.4). Catalysed by leucyl-tRNA synthetase: leuS (K2M58_05200).
L-Lysine => L-Lysyl-tRNA. ATP + L-Lysine + tRNA(Lys) <=> AMP + Diphosphate + L-Lysyl-tRNA (R03658, EC 6.1.1.6). Catalysed by lysyl-tRNA synthetase, class II: lysS (K2M58_00400).
L-Methionine => L-Methionyl-tRNA. ATP + L-Methionine + tRNA(Met) <=> AMP + Diphosphate + L-Methionyl-tRNA (R03659, EC 6.1.1.10). Catalysed by methionyl-tRNA synthetase: metG (K2M58_00200).
L-Methionyl-tRNA + 10-Formyltetrahydrofolate <=> Tetrahydrofolate + N-Formylmethionyl-tRNA (R03940, EC 2.1.2.9). Catalysed by methionyl-tRNA formyltransferase: fmt (K2M58_06970).
L-Phenylalanine => L-Phenylalanyl-tRNA(Phe). ATP + L-Phenylalanine + tRNA(Phe) <=> AMP + Diphosphate + L-Phenylalanyl-tRNA(Phe) (R03660, EC 6.1.1.20). Catalysed by phenylalanyl-tRNA synthetase alpha chain: pheS (K2M58_08930); phenylalanyl-tRNA synthetase beta chain: pheT (K2M58_08925).
L-Proline => L-Prolyl-tRNA(Pro). ATP + L-Proline + tRNA(Pro) <=> AMP + Diphosphate + L-Prolyl-tRNA(Pro) (R03661, EC 6.1.1.15). Catalysed by prolyl-tRNA synthetase: K2M58_03025.
L-Serine => L-Seryl-tRNA(Ser). ATP + L-Serine + tRNA(Ser) <=> AMP + Diphosphate + L-Seryl-tRNA(Ser) (R03662, EC 6.1.1.11). Catalysed by seryl-tRNA synthetase: serS (K2M58_00055).
L-Threonine => L-Threonyl-tRNA(Thr). ATP + L-Threonine + tRNA(Thr) <=> AMP + Diphosphate + L-Threonyl-tRNA(Thr) (R03663, EC 6.1.1.3). Catalysed by threonyl-tRNA synthetase: thrS (K2M58_09045).
L-Tryptophan => L-Tryptophanyl-tRNA(Trp). ATP + L-Tryptophan + tRNA(Trp) <=> AMP + Diphosphate + L-Tryptophanyl-tRNA(Trp) (R03664, EC 6.1.1.2). Catalysed by tryptophanyl-tRNA synthetase: trpS (K2M58_00345).
L-Valine => L-Valyl-tRNA(Val). ATP + L-Valine + tRNA(Val) <=> AMP + Diphosphate + L-Valyl-tRNA(Val) (R03665, EC 6.1.1.9). Catalysed by valyl-tRNA synthetase: K2M58_03865.
L-Aspartate => L-Aspartyl-tRNA(Asp). tRNA(Asp) + L-Aspartate + ATP <=> L-Aspartyl-tRNA(Asp) + Diphosphate + AMP (R05577, EC 6.1.1.12). Catalysed by aspartyl-tRNA synthetase: aspS (K2M58_08320).
L-Glutamate => L-Glutamyl-tRNA(Glu). tRNA(Glu) + L-Glutamate + ATP <=> L-Glutamyl-tRNA(Glu) + Diphosphate + AMP (R05578, EC 6.1.1.17, 6.1.1.24). Catalysed by glutamyl-tRNA synthetase: gltX (K2M58_05700); nondiscriminating glutamyl-tRNA synthetase: gltX.
L-Serine => L-Seryl-tRNA(Sec). ATP + L-Serine + tRNA(Sec) <=> AMP + Diphosphate + L-Seryl-tRNA(Sec) (R08218, EC 6.1.1.11). Catalysed by seryl-tRNA synthetase: serS.

[Other genes on the map]
K2M58_00425: tRNA-Ala [K14218]
K2M58_00850: tRNA-Ala [K14218]
K2M58_08610: tRNA-Ala [K14218]
K2M58_09415: tRNA-Ala [K14218]
K2M58_00060: tRNA-Arg [K14219]
K2M58_00965: tRNA-Arg [K14219]
K2M58_09390: tRNA-Arg [K14219]
K2M58_10590: tRNA-Arg [K14219]
K2M58_10995: tRNA-Arg [K14219]
K2M58_00865: tRNA-Asn [K14220]
K2M58_10625: tRNA-Asn [K14220]
K2M58_02145: tRNA-Asp [K14221]
K2M58_10615: tRNA-Asp [K14221]
K2M58_09395: tRNA-Cys [K14222]
K2M58_00885: tRNA-Gln [K14223]
K2M58_05695: tRNA-Gln [K14223]
K2M58_00870: tRNA-Glu [K14224]
K2M58_02130: tRNA-Glu [K14224]
K2M58_05690: tRNA-Glu [K14224]
K2M58_00095: tRNA-Gly [K14225]
K2M58_02155: tRNA-Gly [K14225]
K2M58_09975: tRNA-Gly [K14225]
K2M58_10600: tRNA-Gly [K14225]
K2M58_02175: tRNA-His [K14226]
K2M58_00420: tRNA-Ile [K14227]
K2M58_00845: tRNA-Ile [K14227]
K2M58_02150: tRNA-Leu [K14228]
K2M58_05670: tRNA-Leu [K14228]
K2M58_07630: tRNA-Leu [K14228]
K2M58_10585: tRNA-Leu [K14228]
K2M58_10595: tRNA-Leu [K14228]
K2M58_00070: tRNA-Lys [K14229]
K2M58_00890: tRNA-Lys [K14229]
K2M58_02140: tRNA-Met [K14230]
K2M58_09385: tRNA-Ile [K14230]
K2M58_09405: tRNA-Met [K14230]
K2M58_02165: tRNA-Phe [K14231]
K2M58_10610: tRNA-Phe [K14231]
K2M58_00970: tRNA-Pro [K14232]
K2M58_02160: tRNA-Pro [K14232]
K2M58_07635: tRNA-Pro [K14232]
K2M58_00135: tRNA-Ser [K14233]
K2M58_09380: tRNA-Ser [K14233]
K2M58_09410: tRNA-Ser [K14233]
K2M58_10620: tRNA-Ser [K14233]
K2M58_02125: tRNA-Thr [K14234]
K2M58_10605: tRNA-Thr [K14234]
K2M58_10880: tRNA-Thr [K14234]
K2M58_09400: tRNA-Trp [K14235]
K2M58_00880: tRNA-Tyr [K14236]
K2M58_02170: tRNA-Tyr [K14236]
K2M58_00875: tRNA-Val [K14237]
K2M58_02135: tRNA-Val [K14237]
K2M58_07625: tRNA-Val [K14237]

Name of this pathway: Aminoacyl-tRNA biosynthesis - Hydrogenibacillus sp. N12
KEGG pathway hyi00970
Class: Genetic Information Processing > Translation
